Organism: Rattus norvegicus (translated from human by orthology)

Regulation collected from pathway and interaction resources:
- Foxp3 regulates transcription of [this gene product] [HTRIdb; PMID 20554955]

Target: C13h1orf74
Identifier: Q5U2R2
Protein name: UPF0739 protein C1orf74 homolog